# Cell cycle organisation > organellar DNA replication > single-stranded DNA (ssDNA) maintenance

Organism: Zoysia japonica ssp. nagirizaki
Source: MapMan bin assignment (PLAZA 5.0)

Cell cycle organisation > organellar DNA replication > single-stranded DNA (ssDNA) maintenance > ssDNA-binding protein (SSB) (1):
Zjn_sc00040.1.g01340.1.am.mkhc

Cell cycle organisation > organellar DNA replication > single-stranded DNA (ssDNA) maintenance > ssDNA-binding protein (OSB) (3):
- Zjn_sc00019.1.g01980.1.sm.mkhc
- Zjn_sc00034.1.g01310.1.am.mkhc
- Zjn_sc00065.1.g01910.1.am.mkhc

Identifier: 13.5.5
Parent bin: Cell cycle organisation > organellar DNA replication
Child terms with annotated genes: Cell cycle organisation > organellar DNA replication > single-stranded DNA (ssDNA) maintenance > ssDNA-binding protein (SSB) (1); Cell cycle organisation > organellar DNA replication > single-stranded DNA (ssDNA) maintenance > ssDNA-binding protein (OSB) (3)
